Propanoate metabolism - Stakelama tenebrarum
KEGG pathway spzr00640
Organism: Stakelama tenebrarum (Prokaryotes > Bacteria > Alphaproteobacteria > Stakelama)
The steps and any description are KEGG's general ones. This genome's genes are matched to them by orthology.
Class: Metabolism > Carbohydrate metabolism

## Propanoyl-CoA metabolism, propanoyl-CoA => succinyl-CoA (module M00741, complete in this genome)
1) Propanoyl-CoA => (S)-Methylmalonyl-CoA. ATP + Propanoyl-CoA + HCO3- <=> ADP + Orthophosphate + (S)-Methylmalonyl-CoA (R01859, EC 6.4.1.3). Catalysed by propionyl-CoA carboxylase alpha subunit: G5C33_10700; propionyl-CoA carboxylase beta subunit: G5C33_10670.
2) (S)-Methylmalonyl-CoA <=> (R)-Methylmalonyl-CoA. (R)-Methylmalonyl-CoA <=> (S)-Methylmalonyl-CoA (R02765, EC 5.1.99.1). Catalysed by methylmalonyl-CoA/ethylmalonyl-CoA epimerase: mce (G5C33_10680).
3) (R)-Methylmalonyl-CoA <=> Succinyl-CoA (R00833, EC 5.4.99.2). Catalysed by methylmalonyl-CoA mutase: scpA (G5C33_10685).

## Further reactions
* Propenoyl-CoA <=> 3-Hydroxypropionyl-CoA. 3-Hydroxypropionyl-CoA <=> Propenoyl-CoA + H2O (R03045, EC 4.2.1.17). Catalysed by enoyl-CoA hydratase: G5C33_16980; 3-hydroxyacyl-CoA dehydrogenase / enoyl-CoA hydratase / 3-hydroxybutyryl-CoA epimerase: G5C33_10560.
* 3-Oxopropanoate => Acetyl-CoA. 3-Oxopropanoate + CoA + NAD+ <=> Acetyl-CoA + CO2 + NADH + H+ (R00705, EC 1.2.1.18, 1.2.1.27). Catalysed by malonate-semialdehyde dehydrogenase (acetylating) / methylmalonate-semialdehyde dehydrogenase: G5C33_17025.
* 3-Oxopropanoate => Acetyl-CoA. 3-Oxopropanoate + CoA + NADP+ <=> Acetyl-CoA + CO2 + NADPH + H+ (R00706, EC 1.2.1.18). Catalysed by malonate-semialdehyde dehydrogenase (acetylating) / methylmalonate-semialdehyde dehydrogenase: G5C33_17025.
* 2-Methylcitrate => (Z)-But-2-ene-1,2,3-tricarboxylate. 2-Methylcitrate <=> (Z)-But-2-ene-1,2,3-tricarboxylate + H2O (R04424, EC 4.2.1.79). Catalysed by 2-methylcitrate dehydratase: G5C33_02480.
* (Z)-But-2-ene-1,2,3-tricarboxylate <=> (2S,3R)-3-Hydroxybutane-1,2,3-tricarboxylate. (2S,3R)-3-Hydroxybutane-1,2,3-tricarboxylate <=> (Z)-But-2-ene-1,2,3-tricarboxylate + H2O (R04425, EC 4.2.1.99). Catalysed by aconitate hydratase A / 2-methylisocitrate dehydratase: acnA (G5C33_05495).
* (2S,3R)-3-Hydroxybutane-1,2,3-tricarboxylate <=> Succinate. (2S,3R)-3-Hydroxybutane-1,2,3-tricarboxylate <=> Pyruvate + Succinate (R00409, EC 4.1.3.30). Catalysed by isocitrate/methylisocitrate lyase: G5C33_05645.
* Propanoyl-CoA <=> Propionyladenylate. Propionyladenylate + CoA <=> AMP + Propanoyl-CoA (R00926, EC 6.2.1.1, 6.2.1.17). Catalysed by acetyl-CoA synthetase: G5C33_14270, acs (G5C33_18095); propionyl-CoA synthetase: G5C33_11895.
* Propionyladenylate <=> Propanoate. ATP + Propanoate <=> Diphosphate + Propionyladenylate (R01354, EC 6.2.1.1, 6.2.1.17). Catalysed by acetyl-CoA synthetase: G5C33_14270, acs; propionyl-CoA synthetase: G5C33_11895.
* Thiamin diphosphate + 2-Oxobutanoate => 2-(alpha-Hydroxypropyl)thiamine diphosphate. 2-Oxobutanoate + Thiamin diphosphate <=> 2-(alpha-Hydroxypropyl)thiamine diphosphate + CO2 (R10996, EC 1.2.4.4). Catalysed by 2-oxoisovalerate dehydrogenase E1 component subunit alpha: G5C33_03360; 2-oxoisovalerate dehydrogenase E1 component subunit beta: G5C33_03370.
* 2-(alpha-Hydroxypropyl)thiamine diphosphate + Enzyme N6-(lipoyl)lysine <=> Enzyme N6-(S-propyldihydrolipoyl)lysine + Thiamin diphosphate (R10997, EC 1.2.4.4). Catalysed by 2-oxoisovalerate dehydrogenase E1 component subunit alpha: G5C33_03360; 2-oxoisovalerate dehydrogenase E1 component subunit beta: G5C33_03370.
* Enzyme N6-(S-propyldihydrolipoyl)lysine => Enzyme N6-(dihydrolipoyl)lysine + Propanoyl-CoA. Propanoyl-CoA + Enzyme N6-(dihydrolipoyl)lysine <=> CoA + Enzyme N6-(S-propyldihydrolipoyl)lysine (R10998, EC 2.3.1.168). Catalysed by 2-oxoisovalerate dehydrogenase E2 component (dihydrolipoyl transacylase): G5C33_03375.
* Enzyme N6-(dihydrolipoyl)lysine => Enzyme N6-(lipoyl)lysine. Enzyme N6-(dihydrolipoyl)lysine + NAD+ <=> Enzyme N6-(lipoyl)lysine + NADH + H+ (R07618, EC 1.8.1.4). Catalysed by dihydrolipoyl dehydrogenase: G5C33_10540, lpdA (G5C33_16835), lpdA (G5C33_17950).
* Propenoyl-CoA => Propanoyl-CoA. Propanoyl-CoA + NADP+ <=> Propenoyl-CoA + NADPH + H+ (R00919, EC 1.3.1.-). Catalysed by acrylyl-CoA reductase (NADPH): G5C33_13665.
* Acetyl-CoA => Malonyl-CoA. ATP + Acetyl-CoA + HCO3- <=> ADP + Orthophosphate + Malonyl-CoA (R00742, EC 6.4.1.2). Catalysed by acetyl-CoA carboxylase, biotin carboxylase subunit: accC (G5C33_16475); acetyl-CoA carboxylase carboxyl transferase subunit alpha: G5C33_15310; acetyl-CoA carboxylase carboxyl transferase subunit beta: G5C33_11445; acetyl-CoA carboxylase biotin carboxyl carrier protein: accB (G5C33_16470).
* (S)-Methylmalonate semialdehyde => Propanoyl-CoA. (S)-Methylmalonate semialdehyde + CoA + NAD+ <=> Propanoyl-CoA + CO2 + NADH + H+ (R00935, EC 1.2.1.27). Catalysed by malonate-semialdehyde dehydrogenase (acetylating) / methylmalonate-semialdehyde dehydrogenase: G5C33_17025.
* Succinate <=> Succinyl-CoA. ATP + Succinate + CoA <=> ADP + Orthophosphate + Succinyl-CoA (R00405, EC 6.2.1.5). Catalysed by succinyl-CoA synthetase alpha subunit: sucD (G5C33_17965); succinyl-CoA synthetase beta subunit: sucC (G5C33_00950).

## Modules complete in this genome
* Propanoyl-CoA metabolism, propanoyl-CoA => succinyl-CoA (M00741)
